Organism: Powellomyces hirtus. Proteins placed by automatic annotation (unreviewed entries).

Sub-pathway: isopentenyl diphosphate from (R)-mevalonate
Step 1 of 3: mevalonate kinase (EC 2.7.1.36). Genes: PhCBS80983_g01481 (A0A507EA28)
  (R)-mevalonate + ATP = (R)-5-phosphomevalonate + ADP + H(+) [RHEA:17065]
Step 2 of 3: phosphomevalonate kinase (EC 2.7.4.2). Genes: ERG8 (PhCBS80983_g03395, A0A507E2W2)
  (R)-5-phosphomevalonate + ATP = (R)-5-diphosphomevalonate + ADP [RHEA:16341]
Step 3 of 3: diphosphomevalonate decarboxylase (EC 4.1.1.33). Genes: MVD1 (PhCBS80983_g02552, A0A507E8B4)
  (R)-5-diphosphomevalonate + ATP = isopentenyl diphosphate + ADP + CO2 + phosphate [RHEA:23732]

Pathway: isopentenyl diphosphate biosynthesis via mevalonate pathway (isoprenoid biosynthesis) in Powellomyces hirtus.
